One subsystem of EMBL GEMs Castellaniella defragrans 65Phen, a genome-scale metabolic model of Castellaniella defragrans 65Phen: 3 reactions and 4 genes.
The model file names no subsystems; reactions are grouped by the subsystem or pathway that their identifiers have in BiGG, VMH, KEGG or MetaCyc, so a group may be only a fragment of its pathway.

- ATP + 2 H+ + 2-Dehydro-D-gluconate → ADP + 6-Phospho-2-dehydro-D-gluconate in the cytosol. Dehydrogluconokinase (EC 2.7.1.13), encoded by WP_043680780.1.
- NADPH + 6-Phospho-2-dehydro-D-gluconate ⇌ 6-Phospho-D-gluconate + 2 H+ + NADP+ in the cytosol. Phosphogluconate 2 dehydrogenase (EC 1.1.1.43), encoded by WP_043680783.1.
- FAD [cytosol] + D-Gluconate [periplasm] ⇌ FADH2 [cytosol] + 2-Dehydro-D-gluconate [periplasm]. GADktpp (EC 1.1.99.3), encoded by WP_043681333.1 and WP_043681336.1.

Genes: WP_043680780.1, WP_043681333.1, WP_043681336.1, WP_043680783.1

Subsystem: Glycolysis